Gluconeogenesis in Trichoderma gamsii

Class: Carbohydrate biosynthesis. Proteins placed by automatic annotation (unreviewed entries).

Member: triose-phosphate isomerase (EC 5.3.1.1). Genes: TGAM01_v201147 (A0A0W7VP94), TGAM01_v207715 (A0A2K0TEJ4)
  D-glyceraldehyde 3-phosphate = dihydroxyacetone phosphate [RHEA:18585]
Member: phosphoenolpyruvate carboxykinase (ATP) (EC 4.1.1.49). Genes: TGAM01_v200984 (A0A2P5A1X8)
  oxaloacetate + ATP = phosphoenolpyruvate + ADP + CO2 [RHEA:18617]
Member: pyruvate carboxylase (EC 6.4.1.1). Genes: TGAM01_v203890 (A0A2P4ZT95)
  hydrogencarbonate + pyruvate + ATP = oxaloacetate + ADP + phosphate + H(+) [RHEA:20844]
